EMBL GEMs Marinilabilia salmonicolor JCM 21150, a genome-scale metabolic model of Marinilabilia salmonicolor JCM 21150: subsystems with one or two reactions
The model file names no subsystems; reactions are grouped by the subsystem or pathway that their identifiers have in BiGG, VMH, KEGG or MetaCyc, so a group may be only a fragment of its pathway.

Ubiquinone and other terpenoid-quinone biosynthesis
- 2-Oxoglutarate + H+ + Isochorismate -> 2-Succinyl-6-hydroxy-2,4-cyclohexadiene-1-carboxylate + CO2 + Pyruvate in the cytosol. 2 succinyl 6 hydroxy 2 4 cyclohexadiene 1 carboxylate synthase (EC 2.2.1.9, 2.5.1.64, 4.1.1.71), encoded by WP_010663749.1.

Pentose and glucuronate interconversions
- 2 H2O + Alpha-L-Arabinan (3 subunits) -> 3 L-Arabinose in the extracellular space. Alpha-N-arabinofuranosidase, encoded by WP_010665024.1.

Aminosugars metabolism
- N-Acetyl-D-glucosamine 6-phosphate <-> N-Acetyl-D-glucosamine 1-phosphate in the cytosol. Phosphoacetylglucosamine mutase (EC 5.4.2.3), no gene assigned.

Propanoate metabolism
- ATP + CoA + Propionate (n-C3:0) -> AMP + Propanoyl-CoA + Diphosphate in the cytosol. Acetyl-CoA synthase (propionate) (EC 6.2.1.17), encoded by WP_010661842.1.
- ATP + Bicarbonate + Propanoyl-CoA -> ADP + H+ + (S)-Methylmalonyl-CoA + Phosphate in the cytosol. Propionyl-CoA carboxylase (EC 6.4.1.3), encoded by (WP_010661919.1 and WP_010661921.1) or (WP_010662879.1 and WP_010663524.1).

Pyruvate Met
- Acetyl phosphate + H2O -> Acetate + H+ + Phosphate in the cytosol. Acylphosphatase (2) (EC 3.6.1.7), encoded by WP_010662274.1.

Nucleotides and nucleic acids
- ATP + Deoxycytidine -> ADP + DCMP + H+ in the cytosol. Deoxycytidine kinase (EC 2.7.1.145, 2.7.1.213, 2.7.1.74), encoded by WP_010662330.1.

Nucleotides
- DAMP + DATP <-> 2 DADP in the cytosol. Adenylate kinase (d form), encoded by WP_010662109.1.
- ATP + H+ + Sulfate -> Adenosine 5'-phosphosulfate + Diphosphate in the cytosol. Sulfate adenylyltransferase (EC 2.7.7.4), encoded by (WP_010662478.1 and WP_010664249.1) or (WP_010664249.1 and WP_010664250.1).

Thiamine metabolism
- 5-amino-1-(5-phospho-D-ribosyl)imidazole + 2 H+ -> 4-Amino-5-hydroxymethyl-2-methylpyrimidine + Glycolaldehyde + Phosphate in the cytosol. 4 amino 5 hydroxymethyl 2 methylpyrimidine synthetase, encoded by WP_025006774.1.
- H2O + Thiamin -> 4-Amino-5-hydroxymethyl-2-methylpyrimidine + 4-Methyl-5-(2-hydroxyethyl)-thiazole + H+ in the cytosol. Thiaminase (EC 3.5.99.2), encoded by WP_010663593.1.

IMP Biosynthesis
- 5-amino-1-(5-phospho-D-ribosyl)imidazole + CO2 <-> 5-amino-1-(5-phospho-D-ribosyl)imidazole-4-carboxylate + H+ in the cytosol. Phosphoribosylaminoimidazole carboxylase (EC 4.1.1.21), encoded by WP_010662107.1 or WP_010664612.1.

Glycerolipid metabolism
- D-Glyceraldehyde + H+ + NADPH -> Glycerol + NADP+ in the cytosol. Alcohol dehydrogenase  glycerol  NADP (EC 1.1.1.72), encoded by WP_010662572.1 or WP_010664097.1.

Tryptophan metabolism
- H2O + NAD+ + Indole 3 acetaldehyde -> 2 H+ + NADH + Indole 3 acetate in the cytosol. Aldehyde dehydrogenase (indole-3-acetaldehyde, NAD) (EC 1.2.1.3), no gene assigned.

Starch metabolism
- 199 H2O + Amylose (n=300 repeat units, alpha-1,4-glc) -> 100 D-Glucose + 100 Maltose in the extracellular space. Amylose hydrolysis by alpha-1,4-amylase, encoded by WP_010663556.1.

Phenylalanine, tyrosine and tryptophan biosynthesis
- Chorismate + Ammonium -> Anthranilate + H+ + H2O + Pyruvate in the cytosol. Anthranilate synthase 2 (EC 4.1.3.27), encoded by WP_010663266.1 and WP_010663267.1.

Glycine, serine and threonine metabolism
- Betaine aldehyde + H2O + NAD+ -> Glycine betaine + 2 H+ + NADH in the cytosol. Betaine-aldehyde dehydrogenase (EC 1.2.1.8), encoded by WP_010664099.1.
- Glycine + H+ + Lipoylprotein -> CO2 + S Aminomethyldihydrolipoylprotein in the cytosol. Glycine-cleavage complex (EC 1.4.4.2), no gene assigned.

Alternate Carbon and Nitrogen source, Amines and Polyamines Metabolism
- Betaine aldehyde + H2O + NADP+ -> Glycine betaine + 2 H+ + NADPH in the cytosol. Betaine-aldehyde dehydrogenase (EC 1.2.1.8), encoded by WP_010664099.1.
- H2O + Choline sulfate -> Choline + H+ + Sulfate in the cytosol. CHOLINE-SULFATASE-RXN (EC 3.1.6.6), encoded by WP_010664894.1.

Cellulose Metabolism
- Phosphate + Cellobiose <-> D-Glucose 1-phosphate + D-Glucose in the cytosol. Cellobiose phosphorylase (EC 2.4.1.20), encoded by WP_010664588.1.

Other Amino Acid Metabolism
- Choline + NAD+ -> Betaine aldehyde + H+ + NADH in the cytosol. Choline dehydrogenase (EC 1.1.1.1), encoded by WP_010664100.1.

Purine metabolism
- ATP + Deoxyadenosine -> ADP + DAMP + H+ in the cytosol. Deoxyadenosine kinase (EC 2.7.1.76), encoded by WP_010662330.1.

Folate biosynthesis
- Dihydroneopterin -> Glycolaldehyde + 2 Amino 4 hydroxy 6 hydroxymethyl 7 8 dihydropteridine in the cytosol. Dihydroneopterin aldolase, encoded by WP_010664211.1 or WP_010664881.1.

UTP/CTP de novo Synthesis
- (S)-Dihydroorotate + Menaquinone 6 <-> Orotate + Menaquinol 6 in the cytosol. DHORD3 (EC 1.3.3.1), no gene assigned.

Riboflavin metabolism
- GTP + 3 H2O -> Formate + 2 H+ + Diphosphate + 2 5 Diamino 6 hydroxy 4 5 phosphoribosylamino pyrimidine in the cytosol. GTP cyclohydrolase II, encoded by WP_010665365.1.
- H+ + H2O + 2 5 Diamino 6 hydroxy 4 5 phosphoribosylamino pyrimidine -> 5-Amino-6-(5'-phosphoribosylamino)uracil + Ammonium in the cytosol. Diaminohydroxyphosphoribosylaminopyrimidine deaminase, encoded by WP_010662037.1.

Polyprenyl Metabolism
- Farnesyl diphosphate + 7 Isopentenyl diphosphate -> 7 Diphosphate + All trans Decaprenyl diphosphate in the cytosol. Decaprenyl synthase (EC 2.5.1.91), encoded by WP_010664462.1.
- Isopentenyl diphosphate + All trans Decaprenyl diphosphate -> Diphosphate + Undecaprenyl diphosphate in the cytosol. Undecaprenyl-diphosphate synthase, encoded by WP_010664462.1.

Pyrimidine catabolism
- 5,6-dihydrouracil + NADP+ <-> H+ + NADPH + Uracil in the cytosol. Dihydrouracil dehydrogenase (NADP) (EC 1.3.1.2), encoded by WP_010663644.1.

Phosphate and sulfur
- Methanesulfonate + O2 + Flavin mononucleotide reduced -> Formaldehyde + FMN + H+ + H2O + Sulfite in the cytosol. FmnRD dependent monooxygenase  methanesulfonate, no gene assigned.
- 4 H+ + 3 NADPH + Sulfite -> 3 H2O + Hydrogen sulfide + 3 NADP+ in the cytosol. Sulfite reductase  NADPH2 (EC 1.8.1.2), encoded by WP_010663938.1 or WP_010663939.1.

Iron uptake and metabolism
- 2 Flavodoxin semi oxidized + NADPH -> 2 Flavodoxin reduced + H+ + NADP+ in the cytosol. Flavodoxin reductase (NADPH), encoded by WP_010662815.1 and WP_010664105.1.

Membrane bioenergetics
- FMN + H+ + NADPH -> NADP+ + Flavin mononucleotide reduced in the cytosol. FMN reductase  NADPH dependent, encoded by WP_010663882.1.

Respiratory chain
- NADP+ + Reduced ferredoxin <-> H+ + NADPH + Oxidized ferredoxin in the cytosol. FRDO (EC 1.18.1.2), encoded by WP_010664454.1 and WP_010664455.1.
- D-Lactate + Menaquinone 6 -> Pyruvate + Menaquinol 6 in the cytosol. LDH D1, encoded by WP_010665459.1.

One carbon pool by folate
- 5,6,7,8-Tetrahydrofolate + S Aminomethyldihydrolipoylprotein -> 5,10-Methylenetetrahydrofolate + Ammonium + Dihydrolipolprotein in the cytosol. Glycine cleavage complex (EC 2.1.2.10), encoded by WP_010664126.1 or (WP_010664126.1 and WP_010665526.1).

Glucan Metabolism
- 3 H2O + Beta-1,3/1,4-glucan (Barley, n=4, Glc beta1->3,4 Glc) -> 4 D-Glucose in the cytosol. Glucan hydrolysis by beta-1,4- and beta-1,3 glucosidase, encoded by WP_010663699.1 or WP_010665302.1 or WP_010665606.1.
- 5 H2O + Beta-1,3/1,4-glucan (Barley, n=6, Glc beta1->3,4 Glc) -> 6 D-Glucose in the cytosol. Glucan hydrolysis by beta-1,4- and beta-1,3 glucosidase, encoded by WP_010663699.1 or WP_010665302.1 or WP_010665606.1.

Glyoxylate and dicarboxylate metabolism
- Glyoxylate + H2O + O2 -> H+ + Hydrogen peroxide + Oxalate in the cytosol. Glyoxylate dehydrogenase (EC 1.2.3.5), encoded by WP_010661917.1.
- Glyoxylate + L-Serine <-> Glycine + Hydroxypyruvate in the cytosol. Serine-glyoxilate aminotransferase (EC 2.6.1.45), no gene assigned.

Glycogen Metabolism
- 1124 H2O + Glycogen (n=1500 repeat units) (glc alpha 1,4/6 glc) -> 750 D-Glucose + 375 Maltose in the extracellular space. Glycogen hydrolysis by samylases, encoded by WP_010663556.1.

Nitrite metabolism
- 2 H+ + NADH + Hydroxylamine -> H2O + NAD+ + Ammonium in the cytosol. Hydroxylamine reductase (EC 1.7.99.1), encoded by WP_010663638.1.
- Nitrate + Reduced thioredoxin -> H2O + Nitrite + Oxidized thioredoxin in the cytosol. NTRARz, encoded by WP_010664360.1.

Fatty acid elongation
- Acetyl-CoA + 20 H+ + 7 Malonyl-CoA + 14 NADPH -> 7 CO2 + 8 CoA + 6 H2O + Hexadecanoate (n-C16:0) + 14 NADP+ in the cytosol. B-ketoacyl synthetase (palmitate, n-C16:0) (EC 2.3.1.85), encoded by WP_010664485.1 and WP_010665495.1.

Channel-type facilitator
- Potassium [cytosol] + H+ [extracellular space] -> H+ [cytosol] + Potassium [extracellular space]. Potassium transport out via proton antiport, encoded by WP_010662509.1 or WP_010662511.1 or WP_010662512.1 or WP_010662514.1 or WP_025006791.1.

Laminarine Metabolism
- H2O + Laminaribiose -> 2 D-Glucose in the cytosol. Laminaribiase, encoded by WP_010665302.1 or WP_010665606.1.
- 14 H2O + Laminarin (n=30 repeat units, beta -1,3 glc) -> 15 Laminaribiose in the extracellular space. Laminarinase (extracellular), encoded by WP_010663699.1.

Fructose and mannose metabolism
- GTP + H+ + D-Mannose 1-phosphate -> GDP-D-mannose + Diphosphate in the cytosol. Mannose 1 phosphate guanylyltransferase (EC 2.7.7.13), encoded by WP_010662507.1.
- NAD+ + D-Sorbitol -> D-Fructose + H+ + NADH in the cytosol. D sorbitol dehydrogenase  D fructose producing (EC 1.1.1.15), no gene assigned.

Inositol phosphate metabolism
- D-Glucose 6-phosphate -> 1D-myo-Inositol 1-phosphate in the cytosol. Myo Inositol 1 phosphate synthase (EC 5.5.1.4), encoded by WP_010665400.1.

Nicotinate and nicotinamide metabolism
- H+ + Nicotinate + 5-Phospho-alpha-D-ribose 1-diphosphate -> Nicotinate D-ribonucleotide + Diphosphate in the cytosol. NAPRTase (EC 2.4.2.11), encoded by WP_010663094.1.

Other
- H+ + Ammonia <-> Ammonium in the cytosol. Ammomnium proton dissociation, spontaneous (no gene).

Biomass and maintenance functions
- ATP + H2O -> ADP + H+ + Phosphate in the cytosol. Nucleoside-triphosphatase (ATP) (EC 3.6.4.9), encoded by WP_010663360.1 or WP_010664760.1 or WP_010665373.1.
- ATP + H2O -> ADP + H+ + Phosphate in the cytosol. ATP maintenance requirement (EC 3.6.1.15, 3.6.1.3, 3.6.1.5), spontaneous (no gene).

Nitrate Reduction Pathway
- 5 H+ + Nitrite + 2 Ferredoxin (reduced form 4:2) -> H2O + 2 Ferredoxin (oxidized form 4:2) + Hydroxylamine in the cytosol. Nitrite Reductase (hydroxylamine forming), no gene assigned.

Gluconeogenesis
- H+ + Pyruvate + Lipoamide -> CO2 + S-Acetyldihydrolipoamide in the cytosol. Pyruvate dehydrogenase (lipoamide) (EC 1.2.4.1), encoded by WP_010664631.1.
- CoA + S-Acetyldihydrolipoamide <-> Acetyl-CoA + Dihydrolipoamide in the cytosol. Pyruvate dehydrogenase (dihydrolipoamide) reversible (EC 2.3.1.12), no gene assigned.

Respiration
- ATP + Diphosphate -> ADP + Inorganic triphosphate in the cytosol. Polyphosphate kinase, encoded by WP_010664711.1.
- ATP + Phosphate -> ADP + Diphosphate in the cytosol. Polyphosphate kinase, encoded by WP_010664711.1.

Vitamin B6 metabolism
- O2 + Pyridoxine -> Hydrogen peroxide + Pyridoxal in the cytosol. Pyridoxine oxidase (EC 1.4.3.5), encoded by WP_025006688.1.

Pyridoxine Metabolism
- 2 Hydrogen peroxide + Pyridoxamine -> 2 H2O + Ammonium + 0.5 O2 + Pyridoxal in the cytosol. Pyridoxal oxidase (EC 1.4.3.5), encoded by WP_025006688.1.

Secondary transporters
- H+ [extracellular space] + D-Sorbitol [extracellular space] -> H+ [cytosol] + D-Sorbitol [cytosol]. D sorbitol transport in via proton symport, encoded by WP_010662111.1.

Oxidoreduction of electron transfer metabolites
- H+ + NADPH + Succinyl-CoA <-> CoA + NADP+ + Succinic semialdehyde in the cytosol. Succinyl-coA reductase (NADPH) (EC 1.2.1.76), no gene assigned.

Aromatic Compound degradation
- 4 H+ + Succinyl-CoA + Benzoate <-> Succinate + Benzoyl-CoA in the cytosol. Succinyl:benzoate CoA transferase, encoded by WP_010661960.1.
- 4-Hydroxybenzoate + Succinyl-CoA <-> Succinate + 4 hydroxybenoyl CoA in the cytosol. Succinyl:4-hydroxybenzoate CoA transferase, encoded by WP_010661960.1.

Lipopolysaccharide biosynthesis
- DTDP-L-rhamnose + NADP+ <-> DTDP-4-dehydro-6-deoxy-L-mannose + H+ + NADPH in the cytosol. DTDP-4-dehydrorhamnose reductase (EC 1.1.1.133), encoded by WP_010665032.1.

Cofactor and Prosthetic Group Metabolism
- Hydrogen peroxide + Reduced thioredoxin -> 2 H2O + Oxidized thioredoxin in the cytosol. Hydrogen peroxide reductase (thioredoxin) (EC 1.11.1.16), encoded by (WP_010661957.1 and WP_010665461.1) or (WP_010664160.1 and WP_010665461.1) or (WP_010665379.1 and WP_010665461.1).